Organism: Blastomyces gilchristii SLH14081. Proteins placed by automatic annotation (unreviewed entries).

Sub-pathway: L-tryptophan from chorismate
Step 4 of 5: indole-3-glycerol-phosphate synthase (EC 4.1.1.48); phosphoribosylanthranilate isomerase (EC 5.3.1.24); anthranilate synthase (EC 4.1.3.27). Genes: BDBG_00920 (A0A179UAM8)
  1-(2-carboxyphenylamino)-1-deoxy-D-ribulose 5-phosphate + H(+) = (1S,2R)-1-C-(indol-3-yl)glycerol 3-phosphate + CO2 + H2O [RHEA:23476]
  N-(5-phospho-beta-D-ribosyl)anthranilate = 1-(2-carboxyphenylamino)-1-deoxy-D-ribulose 5-phosphate [RHEA:21540]
  chorismate + L-glutamine = anthranilate + pyruvate + L-glutamate + H(+) [RHEA:21732]
Step 5 of 5: tryptophan synthase (EC 4.2.1.20). Genes: BDBG_03294 (A0A179UGU4)
  (1S,2R)-1-C-(indol-3-yl)glycerol 3-phosphate + L-serine = D-glyceraldehyde 3-phosphate + L-tryptophan + H2O [RHEA:10532]

Not placed at a step:
Other members. Genes: BDBG_00279 (A0A179U6G8)

Pathway: L-tryptophan biosynthesis (amino-acid biosynthesis) in Blastomyces gilchristii SLH14081.
